CTP biosynthesis via de novo pathway in Oxalicibacterium faecigallinarum

Class: Pyrimidine metabolism. Proteins placed by automatic annotation (unreviewed entries).

Sub-pathway: UDP from UMP (UMPK route)
Step 1 of 1: UMP kinase (EC 2.7.4.22). Genes: pyrH (GCM10008066_04700, A0A8J3AMM9)
  UMP + ATP = UDP + ADP [RHEA:24400]

Sub-pathway: CTP from UDP
Step 2 of 2: CTP synthase (glutamine hydrolyzing) (EC 6.3.4.2). Genes: pyrG (GCM10008066_10510, A0A8J3AQ25)
  UTP + L-glutamine + ATP + H2O = CTP + L-glutamate + ADP + phosphate + 2 H(+) [RHEA:26426]
  L-glutamine + H2O = L-glutamate + NH4(+) [RHEA:15889]
  UTP + NH4(+) + ATP = CTP + ADP + phosphate + 2 H(+) [RHEA:16597]
